Pathway: Amino sugar and nucleotide sugar metabolism - Ruegeria conchae
KEGG pathway rcon00520
Organism: Ruegeria conchae (Prokaryotes > Bacteria > Alphaproteobacteria > Ruegeria)
Derived from the reference map by orthology, which does not show that the pathway is active here.
Class: Metabolism > Glycan biosynthesis and metabolism

UDP-MurNAc biosynthesis, Fru-6P => UDP-MurNAc (module M00995, complete in this genome)
(1) D-Fructose 6-phosphate => D-Glucosamine 6-phosphate. L-Glutamine + D-Fructose 6-phosphate <=> L-Glutamate + D-Glucosamine 6-phosphate (R00768, EC 2.6.1.16). Catalysed by glutamine---fructose-6-phosphate transaminase (isomerizing): K3740_06755, glmS (K3740_12075).
(2) D-Glucosamine 6-phosphate <=> alpha-D-Glucosamine 1-phosphate. alpha-D-Glucosamine 1-phosphate <=> D-Glucosamine 6-phosphate (R02060, EC 5.4.2.10). Catalysed by phosphoglucosamine mutase: glmM (K3740_06515).
(3) alpha-D-Glucosamine 1-phosphate => N-Acetyl-alpha-D-glucosamine 1-phosphate. Acetyl-CoA + alpha-D-Glucosamine 1-phosphate <=> CoA + N-Acetyl-alpha-D-glucosamine 1-phosphate (R05332, EC 2.3.1.157). Catalysed by bifunctional UDP-N-acetylglucosamine pyrophosphorylase / glucosamine-1-phosphate N-acetyltransferase: glmU (K3740_12070).
(4) N-Acetyl-alpha-D-glucosamine 1-phosphate => UDP-N-acetyl-alpha-D-glucosamine. UTP + N-Acetyl-alpha-D-glucosamine 1-phosphate <=> Diphosphate + UDP-N-acetyl-alpha-D-glucosamine (R00416, EC 2.7.7.23). Catalysed by bifunctional UDP-N-acetylglucosamine pyrophosphorylase / glucosamine-1-phosphate N-acetyltransferase: glmU.
(5) UDP-N-acetyl-alpha-D-glucosamine => UDP-N-acetyl-3-(1-carboxyvinyl)-D-glucosamine. Phosphoenolpyruvate + UDP-N-acetyl-alpha-D-glucosamine <=> UDP-N-acetyl-3-(1-carboxyvinyl)-D-glucosamine + Orthophosphate (R00660, EC 2.5.1.7). Catalysed by UDP-N-acetylglucosamine 1-carboxyvinyltransferase: murA (K3740_15145).
(6) UDP-N-acetyl-3-(1-carboxyvinyl)-D-glucosamine => UDP-N-acetylmuramate. UDP-N-acetylmuramate + NAD+ <=> UDP-N-acetyl-3-(1-carboxyvinyl)-D-glucosamine + NADH + H+ (R03191, EC 1.3.1.98). Catalysed by UDP-N-acetylmuramate dehydrogenase: murB (K3740_05325). Alternatively: UDP-N-acetylmuramate + NADP+ <=> UDP-N-acetyl-3-(1-carboxyvinyl)-D-glucosamine + NADPH + H+ (R03192, EC 1.3.1.98). Catalysed by UDP-N-acetylmuramate dehydrogenase: murB.

GDP-Man biosynthesis, Fru-6P => GDP-Man (module M01000, complete in this genome)
(1) D-Fructose 6-phosphate <=> D-Mannose 6-phosphate. D-Mannose 6-phosphate <=> D-Fructose 6-phosphate (R00772, EC 5.3.1.8). Catalysed by mannose-1-phosphate guanylyltransferase / mannose-6-phosphate isomerase: K3740_22275.
(2) D-Mannose 6-phosphate <=> D-Mannose 1-phosphate (R01818, EC 5.4.2.8). Catalysed by phosphomannomutase / phosphoglucomutase: K3740_13175.
(3) D-Mannose 1-phosphate <=> GDP-mannose. GTP + D-Mannose 1-phosphate <=> Diphosphate + GDP-mannose (R00885, EC 2.7.7.13). Catalysed by mannose-1-phosphate guanylyltransferase / mannose-6-phosphate isomerase: K3740_22275.

UDP-GlcA/GalA biosynthesis, UDP-Glc => UDP-GlcA => UDP-GalA (module M00999, complete in this genome)
(1) UDP-glucose => UDP-glucuronate. UDP-glucose + H2O + 2 NAD+ <=> UDP-glucuronate + 2 NADH + 2 H+ (R00286, EC 1.1.1.22). Catalysed by UDPglucose 6-dehydrogenase: K3740_22630.
(2) UDP-glucuronate <=> UDP-D-galacturonate (R01385, EC 5.1.3.6). Catalysed by UDP-glucuronate 4-epimerase: K3740_22125.

UDP-MurNAc biosynthesis, anhMurNAc => UDP-MurNAc (module M00996, partly present)
(1) 1,6-Anhydro-N-acetyl-beta-muramate => N-Acetylmuramic acid 6-phosphate. ATP + 1,6-Anhydro-N-acetyl-beta-muramate + H2O <=> ADP + N-Acetylmuramic acid 6-phosphate (R12755, EC 2.7.1.170). Catalysed by anhydro-N-acetylmuramic acid kinase: K3740_09930.
(2) N-Acetylmuramic acid 6-phosphate => N-Acetylmuramate. Reaction R11785. No gene is listed for this step.
(3) N-Acetylmuramate => N-Acetylmuramic acid alpha-1-phosphate. N-Acetylmuramate + ATP <=> N-Acetylmuramic acid alpha-1-phosphate + ADP (R11024, EC 2.7.1.221). Catalysed by N-acetylmuramate 1-kinase: K3740_18095.
(4) N-Acetylmuramic acid alpha-1-phosphate => UDP-N-acetylmuramate. N-Acetylmuramic acid alpha-1-phosphate + UTP <=> UDP-N-acetylmuramate + Diphosphate (R11025, EC 2.7.7.99). Catalysed by N-acetyl-alpha-D-muramate 1-phosphate uridylyltransferase: K3740_18100.

UDP-Glc biosynthesis, Glc => UDP-Glc (module M00549, partly present)
(1) alpha-D-Glucose => alpha-D-Glucose 6-phosphate. Reaction R01786 or R02189. No gene is listed for this step.
(2) alpha-D-Glucose 6-phosphate <=> D-Glucose 1-phosphate. D-Glucose 1-phosphate <=> alpha-D-Glucose 6-phosphate (R00959, EC 5.4.2.2). Catalysed by phosphomannomutase / phosphoglucomutase: K3740_13175.
(3) D-Glucose 1-phosphate <=> UDP-glucose. UTP + D-Glucose 1-phosphate <=> Diphosphate + UDP-glucose (R00289, EC 2.7.7.9). Catalysed by UTP--glucose-1-phosphate uridylyltransferase: galU (K3740_22270).

Further reactions
UDP-glucose <=> UDP-alpha-D-galactose (R00291, EC 5.1.3.2). Catalysed by UDP-glucose 4-epimerase: galE (K3740_18400), galE (K3740_21190).
N-Acetyl-D-glucosamine 6-phosphate => D-Glucosamine 6-phosphate. N-Acetyl-D-glucosamine 6-phosphate + H2O <=> D-Glucosamine 6-phosphate + Acetate (R02059, EC 3.5.1.25). Catalysed by N-acetylglucosamine-6-phosphate deacetylase: nagA (K3740_06760).
N-Acetyl-D-glucosamine => N-Acetyl-alpha-D-glucosamine 1-phosphate. N-Acetyl-D-glucosamine + ATP <=> N-Acetyl-alpha-D-glucosamine 1-phosphate + ADP (R08968, EC 2.7.1.162, 2.7.1.-). Catalysed by N-acetylmuramate 1-kinase: K3740_18095.
D-Glucosamine => D-Glucosamine 6-phosphate. ATP + D-Glucosamine <=> ADP + D-Glucosamine 6-phosphate (R01961, EC 2.7.1.8). Catalysed by glucosamine kinase: K3740_06745.
Chitobiose => N-Acetyl-D-glucosamine. Chitobiose + H2O <=> 2 N-Acetyl-D-glucosamine (R00022, EC 3.2.1.52). Catalysed by beta-N-acetylhexosaminidase: nagZ (K3740_10085).
N-Acetylmuramic acid 6-phosphate <=> N-Acetyl-D-glucosamine 6-phosphate. (R)-Lactate + N-Acetyl-D-glucosamine 6-phosphate <=> N-Acetylmuramic acid 6-phosphate + H2O (R08555, EC 4.2.1.126). Catalysed by N-acetylmuramic acid 6-phosphate etherase: K3740_06740.
alpha-D-Glucose 6-phosphate <=> beta-D-Fructose 6-phosphate (R02740, EC 5.3.1.9). Catalysed by glucose-6-phosphate isomerase: pgi (K3740_09295).
alpha-D-Glucose 6-phosphate <=> D-Fructose 6-phosphate (R13199, EC 5.3.1.9). Catalysed by glucose-6-phosphate isomerase: pgi.
D-Glucose 1-phosphate => dTDP-glucose. dTTP + D-Glucose 1-phosphate <=> Diphosphate + dTDP-glucose (R02328, EC 2.7.7.24). Catalysed by glucose-1-phosphate thymidylyltransferase: rfbA (K3740_21275).
D-Mannose => D-Mannose 6-phosphate. Protein N(pi)-phospho-L-histidine + D-Mannose <=> Protein histidine + D-Mannose 6-phosphate (R02630, EC 2.7.1.191). Catalysed by mannose PTS system EIIA component: K3740_04165.
D-Fructose => D-Fructose 6-phosphate. ATP + D-Fructose <=> ADP + D-Fructose 6-phosphate (R00760, EC 2.7.1.4). Catalysed by fructokinase: K3740_22385.

Modules complete in this genome
UDP-GlcNAc biosynthesis, prokaryotes, Fru-6P => UDP-GlcNAc (M00909)
UDP-MurNAc biosynthesis, Fru-6P => UDP-MurNAc (M00995)
UDP-GlcA/GalA biosynthesis, UDP-Glc => UDP-GlcA => UDP-GalA (M00999)
GDP-Man biosynthesis, Fru-6P => GDP-Man (M01000)
